A KEGG organism pathway
Organism: Polynucleobacter arcticus (Prokaryotes > Bacteria > Betaproteobacteria > Polynucleobacter)
Genes are placed on KEGG's reference pathway by orthology. The organism may not use every step.

[Reaction sequence 1]
(1) Acetyl-CoA + Oxaloacetate <=> Citrate. Citrate + CoA <=> Acetyl-CoA + H2O + Oxaloacetate (R00351, EC 2.3.3.1). Catalysed by citrate synthase: gltA (DN92_05275).
(2) Citrate <=> cis-Aconitate. Citrate <=> cis-Aconitate + H2O (R01325, EC 4.2.1.3). Catalysed by aconitate hydratase 2 / 2-methylisocitrate dehydratase: DN92_05585.
(3) cis-Aconitate <=> Isocitrate. Isocitrate <=> cis-Aconitate + H2O (R01900, EC 4.2.1.3). Catalysed by aconitate hydratase 2 / 2-methylisocitrate dehydratase: DN92_05585.
(4) Isocitrate => Glyoxylate. Isocitrate <=> Succinate + Glyoxylate (R00479, EC 4.1.3.1). Catalysed by isocitrate/methylisocitrate lyase: DN92_07710.
(5) Acetyl-CoA + Glyoxylate <=> (S)-Malate. (S)-Malate + CoA <=> Acetyl-CoA + H2O + Glyoxylate (R00472, EC 2.3.3.9). Catalysed by malate synthase: DN92_06335.
(6) (S)-Malate <=> Oxaloacetate. (S)-Malate + NAD+ <=> Oxaloacetate + NADH + H+ (R00342, EC 1.1.1.37). Catalysed by malate dehydrogenase: DN92_05240.

[Reaction sequence 2 (genes listed for only part of it)]
(1) Propanoyl-CoA => (S)-Methylmalonyl-CoA. ATP + Propanoyl-CoA + HCO3- <=> ADP + Orthophosphate + (S)-Methylmalonyl-CoA (R01859, EC 6.4.1.3). Catalysed by propionyl-CoA carboxylase alpha subunit: accC (DN92_05735); propionyl-CoA carboxylase beta subunit: DN92_05740.
(2) (S)-Methylmalonyl-CoA => (R)-Methylmalonyl-CoA. Reaction R02765. No gene is listed for this step.
(3) (R)-Methylmalonyl-CoA <=> Succinyl-CoA (R00833, EC 5.4.99.2). Catalysed by methylmalonyl-CoA mutase: DN92_05750.

[Further reactions]
* Acetyl-CoA => Acetoacetyl-CoA. 2 Acetyl-CoA <=> CoA + Acetoacetyl-CoA (R00238, EC 2.3.1.9). Catalysed by acetyl-CoA C-acetyltransferase: DN92_05665.
* Acetoacetyl-CoA => (R)-3-Hydroxybutanoyl-CoA. (R)-3-Hydroxybutanoyl-CoA + NADP+ <=> Acetoacetyl-CoA + NADPH + H+ (R01977, EC 1.1.1.36). Catalysed by acetoacetyl-CoA reductase: DN92_05680.
* 2-Phosphoglycolate => Glycolate. 2-Phosphoglycolate + H2O <=> Glycolate + Orthophosphate (R01334, EC 3.1.3.18). Catalysed by phosphoglycolate phosphatase: DN92_08050.
* Glycolate + Oxygen <=> Glyoxylate + Hydrogen peroxide (R00475, EC 1.1.3.15). Catalysed by glycolate dehydrogenase FAD-linked subunit: DN92_09175; glycolate dehydrogenase FAD-binding subunit: DN92_09180; glycolate dehydrogenase iron-sulfur subunit: DN92_09185.
* Glyoxylate + L-Glutamate => 2-Oxoglutarate + Glycine. Glycine + 2-Oxoglutarate <=> Glyoxylate + L-Glutamate (R00372, EC 2.6.1.44). Catalysed by alanine-glyoxylate transaminase / serine-glyoxylate transaminase / serine-pyruvate transaminase: DN92_02775.
* Glyoxylate => Glycine. L-Alanine + Glyoxylate <=> Pyruvate + Glycine (R00369, EC 2.6.1.44). Catalysed by alanine-glyoxylate transaminase / serine-glyoxylate transaminase / serine-pyruvate transaminase: DN92_02775.
* Glycine => L-Serine. 5,10-Methylenetetrahydrofolate + Glycine + H2O <=> Tetrahydrofolate + L-Serine (R00945, EC 2.1.2.1). Catalysed by glycine hydroxymethyltransferase: glyA (DN92_01425).
* L-Serine + Glyoxylate <=> Hydroxypyruvate + Glycine (R00588, EC 2.6.1.45). Catalysed by alanine-glyoxylate transaminase / serine-glyoxylate transaminase / serine-pyruvate transaminase: DN92_02775.
* Hydroxypyruvate => D-Glycerate. D-Glycerate + NAD+ <=> Hydroxypyruvate + NADH + H+ (R01388, EC 1.1.1.81). Catalysed by glyoxylate/hydroxypyruvate/2-ketogluconate reductase: DN92_08085.
* Hydroxypyruvate => D-Glycerate. D-Glycerate + NADP+ <=> Hydroxypyruvate + NADPH + H+ (R01392, EC 1.1.1.79, 1.1.1.81). Catalysed by glyoxylate/hydroxypyruvate/2-ketogluconate reductase: DN92_08085.
* Glycine => Ammonia. Glycine + Tetrahydrofolate + NAD+ <=> 5,10-Methylenetetrahydrofolate + Ammonia + CO2 + NADH + H+ (R01221, EC 1.4.1.27). Catalysed by dihydrolipoyl dehydrogenase: lpdA (DN92_05150), lpdA (DN92_06025); glycine cleavage system H protein: gcvH (DN92_00105).
* Formate <=> CO2. Formate + NAD+ <=> H+ + CO2 + NADH (R00519, EC 1.17.1.9). Catalysed by formate dehydrogenase major subunit: DN92_04200, DN92_07055; formate dehydrogenase iron-sulfur subunit: DN92_07050; formate dehydrogenase subunit gamma: DN92_07040; formate dehydrogenase beta subunit: DN92_04195.
* Oxalyl-CoA => Formyl-CoA. Oxalyl-CoA <=> Formyl-CoA + CO2 (R01908, EC 4.1.1.8). Catalysed by oxalyl-CoA decarboxylase: DN92_02590.
* Formyl-CoA => Oxalyl-CoA + Formate. Formyl-CoA + Oxalate <=> Formate + Oxalyl-CoA (R07290, EC 2.8.3.16). Catalysed by formyl-CoA transferase: frc (DN92_02575), frc (DN92_02585).
* Glycolate <=> Glyoxylate. Glycolate + NADP+ <=> Glyoxylate + NADPH + H+ (R00465, EC 1.1.1.79). Catalysed by glyoxylate/hydroxypyruvate/2-ketogluconate reductase: DN92_08085.
* Glycolate => Glyoxylate. Glycolate + Acceptor <=> Glyoxylate + Reduced acceptor (R00476, EC 1.1.99.14). Catalysed by glycolate dehydrogenase FAD-linked subunit: DN92_09175; glycolate dehydrogenase FAD-binding subunit: DN92_09180; glycolate dehydrogenase iron-sulfur subunit: DN92_09185.
* Hydroxypyruvate <=> 2-Hydroxy-3-oxopropanoate (R01394, EC 5.3.1.22). Catalysed by hydroxypyruvate isomerase: hyi (DN92_05525).
* D-Glycerate <=> 2-Hydroxy-3-oxopropanoate. D-Glycerate + NAD+ <=> 2-Hydroxy-3-oxopropanoate + NADH + H+ (R01745, EC 1.1.1.60). Catalysed by 2-hydroxy-3-oxopropionate reductase: DN92_05520.
* D-Glycerate <=> 2-Hydroxy-3-oxopropanoate. D-Glycerate + NADP+ <=> 2-Hydroxy-3-oxopropanoate + NADPH + H+ (R01747, EC 1.1.1.60). Catalysed by 2-hydroxy-3-oxopropionate reductase: DN92_05520.
* D-Glycerate => 2-Phospho-D-glycerate. D-Glycerate + ATP <=> 2-Phospho-D-glycerate + ADP (R08572, EC 2.7.1.165). Catalysed by glycerate 2-kinase: DN92_09630.
* Acetate => Acetyl-CoA. ATP + Acetate + CoA <=> AMP + Diphosphate + Acetyl-CoA (R00235, EC 6.2.1.1). Catalysed by acetyl-CoA synthetase: acs (DN92_04155).
* N-Formylderivatives => Formate. 10-Formyltetrahydrofolate + H2O <=> Formate + Tetrahydrofolate (R00944, EC 3.5.1.10). Catalysed by formyltetrahydrofolate deformylase: purU (DN92_04100).
* meso-Tartaric acid <=> 2-Hydroxy-3-oxosuccinate. meso-Tartaric acid + NAD+ <=> 2-Hydroxy-3-oxosuccinate + NADH + H+ (R02545, EC 1.1.1.93). Catalysed by tartrate dehydrogenase/decarboxylase / D-malate dehydrogenase: DN92_04685.
* (R,R)-Tartaric acid <=> 2-Hydroxy-3-oxosuccinate. (R,R)-Tartaric acid + NAD+ <=> 2-Hydroxy-3-oxosuccinate + NADH + H+ (R06180, EC 1.1.1.93). Catalysed by tartrate dehydrogenase/decarboxylase / D-malate dehydrogenase: DN92_04685.

Name of this pathway: Glyoxylate and dicarboxylate metabolism - Polynucleobacter arcticus
KEGG pathway pard00630
Class: Metabolism > Carbohydrate metabolism

[Modules complete in this genome]
* Glyoxylate cycle (M00012)
